Steroid biosynthesis - Mycolicibacterium madagascariense
KEGG pathway mmag00100
Organism: Mycolicibacterium madagascariense (Prokaryotes > Bacteria > Actinomycetota > Mycolicibacterium)
The steps and any description are KEGG's general ones. This genome's genes are matched to them by orthology.
Class: Metabolism > Lipid metabolism

## Reactions
- Obtusifoliol => 4alpha-Methyl-5alpha-ergosta-8,14,24(28)-trien-3beta-ol. Obtusifoliol + 3 [Reduced NADPH---hemoprotein reductase] + 3 Oxygen <=> 4alpha-Methyl-5alpha-ergosta-8,14,24(28)-trien-3beta-ol + Formate + 3 [Oxidized NADPH---hemoprotein reductase] + 4 H2O (R05731, EC 1.14.14.154). Catalysed by sterol 14alpha-demethylase: MMAD_47320.
- Lanosterol => 4,4-Dimethyl-5alpha-cholesta-8,14,24-trien-3beta-ol. Lanosterol + 3 [Reduced NADPH---hemoprotein reductase] + 3 Oxygen <=> 4,4-Dimethyl-5alpha-cholesta-8,14,24-trien-3beta-ol + Formate + 3 [Oxidized NADPH---hemoprotein reductase] + 4 H2O (R05640, EC 1.14.14.154). Catalysed by sterol 14alpha-demethylase: MMAD_47320.
- Lanosterol => 4,4-Dimethyl-5alpha-cholesta-8,14,24-trien-3beta-ol. Lanosterol + 6 Reduced ferredoxin + 6 H+ + 3 Oxygen <=> 4,4-Dimethyl-5alpha-cholesta-8,14,24-trien-3beta-ol + Formate + 6 Oxidized ferredoxin + 4 H2O (R12323, EC 1.14.15.36). Catalysed by sterol 14alpha-demethylase: MMAD_47320.
